Glycerophospholipid metabolism in Propionibacterium namnetense NTS 31307302
Subsystem of AGORA2 Propionibacterium namnetense NTS 31307302, a genome-scale metabolic model of Propionibacterium namnetense NTS 31307302, version 2.01. It holds 135 reactions and 22 genes.
Reactions are grouped by the subsystem they have in other AGORA2 strains.

- 1-acyl-sn-glycerol 3-phosphate(2-) + Dodecanoyl-ACP (n-C12:0ACP) => acyl carrier protein + 1,2-didodecanoyl-sn-glycerol 3-phosphate in the cytoplasm. 1-tetradecanoyl-sn-glycerol 3-phosphate O-acyltransferase (n-C12:0) (EC 2.3.1.51), encoded by A5483_RS06530 or A5483_RS10700 or A5483_RS03730.
- 2-methylbutanoyl-CoA(4-) + acyl carrier protein <=> 2-methylbutanoyl-ACP,2-methylbutyryl-ACP + Coenzyme A in the cytoplasm. 2-methylbutanoyl-CoA[acyl-carrier-protein] transferase (EC 2.3.1.180), encoded by A5483_RS04825.
- 14-methyl-hexa-decanoyl-ACP + Coenzyme A <=> acyl carrier protein + fa12coa,Anteiso-C17:0 CoA Anteisoheptadecanoyl-CoA in the cytoplasm. 14-methyl-hexa-decanoyl-ACP[acyl-carrier-protein] transferase (EC 2.3.1.180), encoded by A5483_RS04825.
- 12-methyl-tetra-decanoyl-ACP + Coenzyme A <=> acyl carrier protein + fa4coa,Anteiso-C15:0 CoA Anteisopentadecanoyl-CoA in the cytoplasm. 12-methyl-tetra-decanoyl-ACP[acyl-carrier-protein] transferase (EC 2.3.1.180), encoded by A5483_RS04825.
- acyl carrier protein + isobutyryl-CoA(4-) <=> 2-methylpropionyl-ACP,isobutyryl-ACP + Coenzyme A in the cytoplasm. 2-methylpropionyl-CoA[acyl-carrier-protein] transferase (EC 2.3.1.180), encoded by A5483_RS04825.
- 14-methyl-pentadecanoyl-ACP + Coenzyme A <=> acyl carrier protein + fa6coa,Iso-C16:0 CoA Isohexadecanoyl-CoA in the cytoplasm. 14-methyl-pentadecanoyl-ACP[acyl-carrier-protein] transferase (EC 2.3.1.180), encoded by A5483_RS04825.
- 15-methyl-hexa-decanoyl-ACP + Coenzyme A <=> acyl carrier protein + fa11coa, Iso-C17:0 CoA Isoheptadecanoyl-CoA in the cytoplasm. 15-methyl-hexa-decanoyl-ACP[acyl-carrier-protein] transferase (EC 2.3.1.180), encoded by A5483_RS04825.
- 13-methyl-tetra-decanoyl-ACP + Coenzyme A <=> acyl carrier protein + fa3coa,Iso-C15:0 CoA Isopentadecanoyl-CoA in the cytoplasm. 13-methyl-tetra-decanoyl-ACP[acyl-carrier-protein] transferase (EC 2.3.1.180), encoded by A5483_RS04825.
- 12-methyl-tridecanoyl-ACP + Coenzyme A <=> acyl carrier protein + fa1coa,Iso-C14:0 CoA Isotetradecanoyl-CoA in the cytoplasm. 12-methyl-tridecanoyl-ACP[acyl-carrier-protein] transferase (EC 2.3.1.180), encoded by A5483_RS04825.
- acyl carrier protein + Isovaleryl-CoA <=> 3-methylbutanoyl-ACP,isovaleryl-ACP + Coenzyme A in the cytoplasm. 3-methylbutanoyl-CoA[acyl-carrier-protein] transferase (EC 2.3.1.180), encoded by A5483_RS04825.
- Coenzyme A + Palmitoyl-ACP (n-C16:0ACP) <=> acyl carrier protein + Palmitoyl-CoA (n-C16:0CoA) in the cytoplasm. hexadecanoyl-ACP[acyl-carrier-protein] transferase (EC 2.3.1.180), encoded by A5483_RS04825.
- Coenzyme A + Octadecanoyl-ACP (n-C18:0ACP) <=> acyl carrier protein + Stearoyl-CoA (n-C18:0CoA) in the cytoplasm. stearyl-ACP[acyl-carrier-protein] transferase (EC 2.3.1.180), encoded by A5483_RS04825.
- Coenzyme A + Myristoyl-ACP (n-C14:0ACP) <=> acyl carrier protein + Tetradecanoyl-CoA (n-C14:0CoA) in the cytoplasm. tetradecanoyl-ACP[acyl-carrier-protein] transferase (EC 2.3.1.180), encoded by A5483_RS04825.
- 1-tetradecanoyl-sn-glycerol 3-phosphate + Tetradecanoyl-CoA (n-C14:0CoA) => Coenzyme A + 1,2-ditetradecanoyl-sn-glycerol 3-phosphate in the cytoplasm. myristoyl-1-acylglycerol-3-phosphate O-acyltransferase (EC 2.3.1.51), encoded by A5483_RS03730 or A5483_RS06530 or A5483_RS10700.
- CTP + proton + 1,2-ditetradecanoyl-sn-glycerol 3-phosphate => CDP-1,2-ditetradecanoylglycerol + Diphosphate in the cytoplasm. CDP-diacylglycerol synthetase (n-C14:0) (EC 2.7.7.41), encoded by A5483_RS07240.
- CDP-1,2-ditetradecanoylglycerol + Glycerol 3-phosphate => CMP + proton + Phosphatidylglycerophosphate (ditetradecanoyl, n-C14:0) in the cytoplasm. Phosphatidylglycerol synthase (n-C14:0) (EC 2.7.8.5), encoded by A5483_RS05250 or A5483_RS04930 or A5483_RS05245.
- 1-octadecanoyl-sn-glycerol 3-phosphate + Stearoyl-CoA (n-C18:0CoA) => Coenzyme A + 1,2-dioctadecanoyl-sn-glycerol 3-phosphate in the cytoplasm. stearoyl-1-acylglycerol-3-phosphate O-acyltransferase (EC 2.3.1.51), encoded by A5483_RS06530 or A5483_RS10700 or A5483_RS03730.
- CTP + proton + 1,2-dioctadecanoyl-sn-glycerol 3-phosphate => CDP-1,2-dioctadecanoylglycerol + Diphosphate in the cytoplasm. CDP-diacylglycerol synthetase (n-C18:0) (EC 2.7.7.41), encoded by A5483_RS07240.
- CDP-1,2-dioctadecanoylglycerol + Glycerol 3-phosphate => CMP + proton + Phosphatidylglycerophosphate (dioctadecanoyl, n-C18:0) in the cytoplasm. Phosphatidylglycerol synthase (n-C18:0) (EC 2.7.8.5), encoded by A5483_RS04930 or A5483_RS05245 or A5483_RS05250.
- Water + Phosphatidylglycerophosphate (dioctadecanoyl, n-C18:0) => Phosphatidylglycerol (dioctadecanoyl, n-C18:0) + hydrogenphosphate in the cytoplasm. phosphatidylglycerol phosphate phosphatase (n-C18:0) (EC 3.1.3.27), no gene assigned.
- 2 Phosphatidylglycerol (dioctadecanoyl, n-C18:0) <=> cardiolipin (tetraoctadecanoyl, n-C18:0) + Glycerol in the cytoplasm. stearoyl-cardiolipin synthase (EC 2.7.8.-), encoded by A5483_RS08400.
- 2 Phosphatidylglycerol (ditetradecanoyl, n-C14:0) <=> cardiolipin (tetratetradecanoyl, n-C14:0) + Glycerol in the cytoplasm. myristoyl-cardiolipin synthase (EC 2.7.8.-), encoded by A5483_RS08400.
- 2 Phosphatidylglycerol (dihexadecanoyl, n-C16:0) <=> cardiolipin (tetrahexadecanoyl, n-C16:0) + Glycerol in the cytoplasm. palmitoyl-cardiolipin synthase (EC 2.7.8.-), encoded by A5483_RS08400.
- 2 Phosphatidylglycerol (12-methyl-tetradecanoyl, anteiso-C15) <=> cardiolipin (12-methyl-tetradecanoyl, anteiso-C15) + Glycerol in the cytoplasm. anteisopentadecanoyl-cardiolipin synthase (EC 2.7.8.-), encoded by A5483_RS08400.
- 2 Phosphatidylglycerol (14-methyl-hexadecanoyl, anteiso-C17) <=> cardiolipin (14-methyl-hexadecanoyl, anteiso-C17) + Glycerol in the cytoplasm. anteisoheptadecanoyl-cardiolipin synthase (EC 2.7.8.-), encoded by A5483_RS08400.
- 2 Phosphatidylglycerol (12-methyltridecanoyl, iso-C14) <=> cardiolipin (12-methyl-tridecanoyl, iso-C14) + Glycerol in the cytoplasm. isotetradecanoyl-cardiolipin synthase (EC 2.7.8.-), encoded by A5483_RS08400.
- 2 Phosphatidylglycerol (13-methyltetradecanoyl, iso-C15) <=> cardiolipin (13-methyl-tetradecanoyl, iso-C15) + Glycerol in the cytoplasm. isopentadecanoyl-cardiolipin synthase (EC 2.7.8.-), encoded by A5483_RS08400.
- 2 Phosphatidylglycerol (14-methylpentadecanoyl, iso-C16) <=> cardiolipin (14-methyl-pentadecanoyl, iso-C16) + Glycerol in the cytoplasm. isohexadecanoyl-cardiolipin synthase (EC 2.7.8.-), encoded by A5483_RS08400.
- 2 Phosphatidylglycerol (15-methyl-hexadecanoyl, iso-C17) <=> cardiolipin (15-methyl-hexadecanoyl, iso-C17) + Glycerol in the cytoplasm. isoheptadecanoyl-cardiolipin synthase (EC 2.7.8.-), encoded by A5483_RS08400.
- ATP + Glycerol => ADP + Glycerol 3-phosphate + proton in the cytoplasm. Glycerol Kinase (EC 2.7.1.30), encoded by A5483_RS00155.
- Glycerol 3-phosphate + Octadecanoyl-ACP (n-C18:0ACP) => 1-octadecanoyl-sn-glycerol 3-phosphate + acyl carrier protein in the cytoplasm. glycerol-3-phosphate acyltransferase (C18:0) (EC 2.3.1.15), no gene assigned.
- 1-octadecanoyl-sn-glycerol 3-phosphate + Octadecanoyl-ACP (n-C18:0ACP) => acyl carrier protein + 1,2-dioctadecanoyl-sn-glycerol 3-phosphate in the cytoplasm. 1-octadecanoyl-sn-glycerol 3-phosphate O-acyltransferase (n-C18:0) (EC 2.3.1.51), encoded by A5483_RS06530 or A5483_RS10700 or A5483_RS03730.
- Water + 1,2-dioctadecanoyl-sn-glycerol 3-phosphate => 1,2-Diacyl-sn-glycerol (dioctadecanoyl, n-C18:0) + hydrogenphosphate in the cytoplasm. Phosphatidate phosphatase (n-C18:0) (EC 3.1.3.4), no gene assigned.
- 1-octadecanoyl-sn-glycerol 3-phosphate + Water => Glycerol 3-phosphate + proton + octadecanoate (n-C18:0) in the cytoplasm. Lysophospholipase L1 (2-acylglycerophosphotidate, n-C18:0) (EC 3.1.1.5), encoded by A5483_RS09370 or A5483_RS03070 or A5483_RS04420 or A5483_RS06800 or A5483_RS10140.
- fa12coa,Anteiso-C17:0 CoA Anteisoheptadecanoyl-CoA + Glycerol 3-phosphate => 1-anteisoheptadecanoyl-sn-glycerol 3-phosphate (14-methyl-hexadecanoyl, anteiso-C17) + Coenzyme A in the cytoplasm. anteisoheptadecanoyl-glycerol-3-phosphate O-acyltransferase (EC 2.3.1.15), no gene assigned.
- 1-anteisoheptadecanoyl-sn-glycerol 3-phosphate (14-methyl-hexadecanoyl, anteiso-C17) + fa12coa,Anteiso-C17:0 CoA Anteisoheptadecanoyl-CoA => Coenzyme A + 1,2-dianteisoheptadecanoyl-sn-glycerol 3-phosphate (14-methyl-hexadecanoyl, anteiso-C17) in the cytoplasm. anteisoheptadecanoyl-1-acylglycerol-3-phosphate O-acyltransferase (EC 2.3.1.51), encoded by A5483_RS06530 or A5483_RS10700 or A5483_RS03730.
- CTP + proton + 1,2-dianteisoheptadecanoyl-sn-glycerol 3-phosphate (14-methyl-hexadecanoyl, anteiso-C17) => CDP-1,2-dianteisoheptadecanoylglycerol (14-methyl-hexadecanoyl, anteiso-C17) + Diphosphate in the cytoplasm. anteisoheptadecanoyl-phosphatidate cytidylyltransferase (EC 2.7.7.41), encoded by A5483_RS07240.
- CDP-1,2-dianteisoheptadecanoylglycerol (14-methyl-hexadecanoyl, anteiso-C17) + Glycerol 3-phosphate => CMP + proton + Phosphatidylglycerophosphate (14-methyl-hexadecanoyl, anteiso-C17) in the cytoplasm. anteisoheptadecanoyl-CDPdiacylglycerolsn-glycerol-3-phosphate 3-phosphatidyltransferase (EC 2.7.8.5), encoded by A5483_RS05250 or A5483_RS04930 or A5483_RS05245.
- Water + Phosphatidylglycerophosphate (14-methyl-hexadecanoyl, anteiso-C17) => Phosphatidylglycerol (14-methyl-hexadecanoyl, anteiso-C17) + hydrogenphosphate in the cytoplasm. anteisoheptadecanoyl-Phosphatidylglycerophosphate phosphohydrolase (EC 3.1.3.27), no gene assigned.
- CDP-1,2-dianteisoheptadecanoylglycerol (14-methyl-hexadecanoyl, anteiso-C17) + L-serine => CMP + proton + Phosphatidylserine (14-methyl-hexadecanoyl, anteiso-C17) in the cytoplasm. anteisoheptadecanoyl-CDPdiacylglycerol-serine O-phosphatidyltransferase (EC 2.7.8.8), no gene assigned.
- proton + Phosphatidylserine (14-methyl-hexadecanoyl, anteiso-C17) => Carbon dioxide + Phosphatidylethanolamine (14-methyl-hexadecanoyl, anteiso-C17) in the cytoplasm. anteisoheptadecanoyl-phosphatidylserine decarboxylase (EC 4.1.1.65), no gene assigned.
- Water + 1,2-dianteisoheptadecanoyl-sn-glycerol 3-phosphate (14-methyl-hexadecanoyl, anteiso-C17) => 1,2-Dianteisoheptadecanoyl-sn-glycerol + hydrogenphosphate in the cytoplasm. anteisoheptadecanoyl-phosphatidic acid phosphatase (EC 3.1.3.4), no gene assigned.
- 1,2-Dianteisoheptadecanoyl-sn-glycerol + UDPglucose <=> proton + Monoglucosyl-1,2 dianteisoheptadecanoylglycerol + UDP in the cytoplasm. anteisoheptadecanoyl-UDP-glucosyltransferase (monoglucosyl), no gene assigned.
- Monoglucosyl-1,2 dianteisoheptadecanoylglycerol + UDPglucose <=> Diglucosyl-1,2 dianteisoheptadecanoylglycerol + proton + UDP in the cytoplasm. anteisoheptadecanoyl-UDP-glucosyltransferase (diglucosyl), no gene assigned.
- Glycerol 3-phosphate + fa11coa, Iso-C17:0 CoA Isoheptadecanoyl-CoA => 1-isoheptadecanoyl-sn-glycerol 3-phosphate (15-methyl-hexadecanoyl, iso-C17) + Coenzyme A in the cytoplasm. isoheptadecanoyl-glycerol-3-phosphate O-acyltransferase (EC 2.3.1.15), no gene assigned.
- 1-isoheptadecanoyl-sn-glycerol 3-phosphate (15-methyl-hexadecanoyl, iso-C17) + fa11coa, Iso-C17:0 CoA Isoheptadecanoyl-CoA => Coenzyme A + 1,2-diisoheptadecanoyl-sn-glycerol 3-phosphate (15-methyl-hexadecanoyl, iso-C17) in the cytoplasm. isoheptadecanoyl-1-acylglycerol-3-phosphate O-acyltransferase (EC 2.3.1.51), encoded by A5483_RS03730 or A5483_RS06530 or A5483_RS10700.
- CTP + proton + 1,2-diisoheptadecanoyl-sn-glycerol 3-phosphate (15-methyl-hexadecanoyl, iso-C17) => CDP-1,2-diisoheptadecanoylglycerol (15-methyl-hexadecanoyl, iso-C17) + Diphosphate in the cytoplasm. isoheptadecanoyl-phosphatidate cytidylyltransferase (EC 2.7.7.41), encoded by A5483_RS07240.
- CDP-1,2-diisoheptadecanoylglycerol (15-methyl-hexadecanoyl, iso-C17) + Glycerol 3-phosphate => CMP + proton + Phosphatidylglycerophosphate (15-methyl-hexadecanoyl, iso-C17) in the cytoplasm. isoheptadecanoyl-CDPdiacylglycerolsn-glycerol-3-phosphate 3-phosphatidyltransferase (EC 2.7.8.5), encoded by A5483_RS05245 or A5483_RS04930 or A5483_RS05250.
- Water + Phosphatidylglycerophosphate (15-methyl-hexadecanoyl, iso-C17) => Phosphatidylglycerol (15-methyl-hexadecanoyl, iso-C17) + hydrogenphosphate in the cytoplasm. isoheptadecanoyl-Phosphatidylglycerophosphate phosphohydrolase (EC 3.1.3.27), no gene assigned.
- CDP-1,2-diisoheptadecanoylglycerol (15-methyl-hexadecanoyl, iso-C17) + L-serine => CMP + proton + Phosphatidylserine (15-methyl-hexadecanoyl, iso-C17) in the cytoplasm. isoheptadecanoyl-CDPdiacylglycerol-serine O-phosphatidyltransferase (EC 2.7.8.8), no gene assigned.
- proton + Phosphatidylserine (15-methyl-hexadecanoyl, iso-C17) => Carbon dioxide + Phosphatidylethanolamine (15-methyl-hexadecanoyl, iso-C17) in the cytoplasm. isoheptadecanoyl-phosphatidylserine decarboxylase (EC 4.1.1.65), no gene assigned.
- Water + 1,2-diisoheptadecanoyl-sn-glycerol 3-phosphate (15-methyl-hexadecanoyl, iso-C17) => 1,2-Diisoheptadecanoyl-sn-glycerol + hydrogenphosphate in the cytoplasm. isoheptadecanoyl-phosphatidic acid phosphatase (EC 3.1.3.4), no gene assigned.
- CTP + Glycerol 3-phosphate + proton => CDPglycerol + Diphosphate in the cytoplasm. glycerol-3-phosphate cytidylyltransferase (EC 2.7.7.39), no gene assigned.
- Glycerol 3-phosphate + Nicotinamide adenine dinucleotide <=> Dihydroxyacetone phosphate + proton + Nicotinamide adenine dinucleotide - reduced in the cytoplasm. Glycerol-3-Phosphate Dehydrogenase (NAD) (EC 1.1.1.94), encoded by A5483_RS00195.
- Glycerol 3-phosphate + Nicotinamide adenine dinucleotide phosphate => Dihydroxyacetone phosphate + proton + Nicotinamide adenine dinucleotide phosphate - reduced in the cytoplasm. glycerol-3-phosphate dehydrogenase (NADP) (EC 1.1.1.94), encoded by A5483_RS00195.
- Glycerol 3-phosphate + Ubiquinone-8 => Dihydroxyacetone phosphate + Ubiquinol-8 in the cytoplasm. glycerol-3-phosphate dehydrogenase (ubiquinone-8) (EC 1.1.99.5), encoded by A5483_RS10770 and A5483_RS10765.
- Glycerol 3-phosphate + Menaquinone 8 => Dihydroxyacetone phosphate + Menaquinol 8 in the cytoplasm. glycerol-3-phosphate dehydrogenase (menaquinone-8) (EC 1.1.99.5), encoded by A5483_RS10765 and A5483_RS10770.
- 2-Demethylmenaquinone 8 + Glycerol 3-phosphate => 2-Demethylmenaquinol 8 + Dihydroxyacetone phosphate in the cytoplasm. glycerol-3-phosphate dehydrogenase (demethylmenaquinone-8) (EC 1.1.99.5), encoded by A5483_RS10765 and A5483_RS10770.
- Flavin adenine dinucleotide oxidized + Glycerol 3-phosphate => Dihydroxyacetone phosphate + Flavin adenine dinucleotide reduced in the cytoplasm. glycerol 3 phosphate dehydrogenase FAD irreversible, encoded by A5483_RS10765 or A5483_RS10770.
- CDP-1,2-didodecanoylglycerol + Glycerol 3-phosphate => CMP + proton + Phosphatidylglycerophosphate (didodecanoyl, n-C12:0) in the cytoplasm. Phosphatidylglycerol synthase (n-C12:0) (EC 2.7.8.5), encoded by A5483_RS05245 or A5483_RS04930 or A5483_RS05250.
- CDP-1,2-ditetradec-7-enoylglycerol + Glycerol 3-phosphate => CMP + proton + Phosphatidylglycerophosphate (ditetradec-7-enoyl, n-C14:1) in the cytoplasm. Phosphatidylglycerol synthase (n-C14:1) (EC 2.7.8.5), encoded by A5483_RS04930 or A5483_RS05245 or A5483_RS05250.
- CDP-1,2-dihexadecanoylglycerol + Glycerol 3-phosphate => CMP + proton + Phosphatidylglycerophosphate (dihexadecanoyl, n-C16:0) in the cytoplasm. Phosphatidylglycerol synthase (n-C16:0) (EC 2.7.8.5), encoded by A5483_RS05250 or A5483_RS04930 or A5483_RS05245.
- CDP-1,2-dihexadec-9-enoylglycerol + Glycerol 3-phosphate => CMP + proton + Phosphatidylglycerophosphate (dihexadec-9-enoyl, n-C16:1) in the cytoplasm. Phosphatidylglycerol synthase (n-C16:1) (EC 2.7.8.5), encoded by A5483_RS04930 or A5483_RS05245 or A5483_RS05250.
- CDP-1,2-dioctadec-11-enoylglycerol + Glycerol 3-phosphate => CMP + proton + Phosphatidylglycerophosphate (dioctadec-11-enoyl, n-C18:1) in the cytoplasm. Phosphatidylglycerol synthase (n-C18:1) (EC 2.7.8.5), encoded by A5483_RS04930 or A5483_RS05245 or A5483_RS05250.
- CDP-1,2-dianteisopentadecanoylglycerol (12-methyl-tetradecanoyl, anteiso-C15) + Glycerol 3-phosphate => CMP + proton + Phosphatidylglycerophosphate (12-methyl-tetradecanoyl, anteiso-C15) in the cytoplasm. anteisopentadecanoyl-CDPdiacylglycerolsn-glycerol-3-phosphate 3-phosphatidyltransferase (EC 2.7.8.5), encoded by A5483_RS05250 or A5483_RS04930 or A5483_RS05245.
- CDP-1,2-diisotetradecanoylglycerol (12-methyl-tridecanoyl, iso-C14) + Glycerol 3-phosphate => CMP + proton + Phosphatidylglycerophosphate (12-methyltridecanoyl, iso-C14) in the cytoplasm. isotetradecanoyl-CDPdiacylglycerolsn-glycerol-3-phosphate 3-phosphatidyltransferase (EC 2.7.8.5), encoded by A5483_RS05250 or A5483_RS04930 or A5483_RS05245.
- CDP-1,2-diisopentadecanoylglycerol (13-methyl-tetradecanoyl, iso-C15) + Glycerol 3-phosphate => CMP + proton + Phosphatidylglycerophosphate (13-methyltetradecanoyl, iso-C15) in the cytoplasm. isopentadecanoyl-CDPdiacylglycerolsn-glycerol-3-phosphate 3-phosphatidyltransferase (EC 2.7.8.5), encoded by A5483_RS05250 or A5483_RS04930 or A5483_RS05245.
- CDP-1,2-diisohexadecanoylglycerol (14-methyl-pentadecanoyl, iso-C16) + Glycerol 3-phosphate => CMP + proton + Phosphatidylglycerophosphate (14-methylpentadecanoyl, iso-C16) in the cytoplasm. isohexadecanoyl-CDPdiacylglycerolsn-glycerol-3-phosphate 3-phosphatidyltransferase (EC 2.7.8.5), encoded by A5483_RS05250 or A5483_RS05245 or A5483_RS04930.
- CDP-1,2-dioctadecanoylglycerol + L-serine => CMP + proton + phosphatidylserine (dioctadecanoyl, n-C18:0) in the cytoplasm. Phosphatidylserine syntase (n-C18:0) (EC 2.7.8.8), no gene assigned.
- proton + phosphatidylserine (dioctadecanoyl, n-C18:0) => Carbon dioxide + phosphatidylethanolamine (dioctadecanoyl, n-C18:0) in the cytoplasm. Phosphatidylserine decarboxylase (n-C18:0) (EC 4.1.1.65), no gene assigned.
- 1-hexadecanoyl-sn-glycerol 3-phosphate + Palmitoyl-CoA (n-C16:0CoA) => Coenzyme A + 1,2-dihexadecanoyl-sn-glycerol 3-phosphate in the cytoplasm. palmitoyl-1-acylglycerol-3-phosphate O-acyltransferase (EC 2.3.1.51), encoded by A5483_RS03730 or A5483_RS10700 or A5483_RS06530.
- CTP + proton + 1,2-dihexadecanoyl-sn-glycerol 3-phosphate => CDP-1,2-dihexadecanoylglycerol + Diphosphate in the cytoplasm. CDP-diacylglycerol synthetase (n-C16:0) (EC 2.7.7.41), encoded by A5483_RS07240.
- 1-isotetradecanoyl-sn-glycerol 3-phosphate (12-methyl-tridecanoyl, iso-C14) + fa1coa,Iso-C14:0 CoA Isotetradecanoyl-CoA => Coenzyme A + proton + 1,2-diisotetradecanoyl-sn-glycerol 3-phosphate (12-methyl-tridecanoyl, iso-C14) in the cytoplasm. isotetradecanoyl-1-acylglycerol-3-phosphate O-acyltransferase (EC 2.3.1.51), encoded by A5483_RS03730 or A5483_RS06530 or A5483_RS10700.
- CTP + proton + 1,2-diisotetradecanoyl-sn-glycerol 3-phosphate (12-methyl-tridecanoyl, iso-C14) => CDP-1,2-diisotetradecanoylglycerol (12-methyl-tridecanoyl, iso-C14) + Diphosphate in the cytoplasm. isotetradecanoyl-phosphatidate cytidylyltransferase (EC 2.7.7.41), encoded by A5483_RS07240.
- 1-isopentadecanoyl-sn-glycerol 3-phosphate (13-methyl-tetradecanoyl, iso-C15) + fa3coa,Iso-C15:0 CoA Isopentadecanoyl-CoA => Coenzyme A + proton + 1,2-diisopentadecanoyl-sn-glycerol 3-phosphate (13-methyl-tetradecanoyl, iso-C15) in the cytoplasm. isopentadecanoyl-1-acylglycerol-3-phosphate O-acyltransferase (EC 2.3.1.51), encoded by A5483_RS03730 or A5483_RS06530 or A5483_RS10700.
- CTP + proton + 1,2-diisopentadecanoyl-sn-glycerol 3-phosphate (13-methyl-tetradecanoyl, iso-C15) => CDP-1,2-diisopentadecanoylglycerol (13-methyl-tetradecanoyl, iso-C15) + Diphosphate in the cytoplasm. isopentadecanoyl-phosphatidate cytidylyltransferase (EC 2.7.7.41), encoded by A5483_RS07240.
- 1-isohexadecanoyl-sn-glycerol 3-phosphate (14-methyl-pentadecanoyl, iso-C16) + fa6coa,Iso-C16:0 CoA Isohexadecanoyl-CoA => Coenzyme A + proton + 1,2-diisohexadecanoyl-sn-glycerol 3-phosphate (14-methyl-pentadecanoyl, iso-C16) in the cytoplasm. isohexadecanoyl-1-acylglycerol-3-phosphate O-acyltransferase (EC 2.3.1.51), encoded by A5483_RS06530 or A5483_RS10700 or A5483_RS03730.
- CTP + proton + 1,2-diisohexadecanoyl-sn-glycerol 3-phosphate (14-methyl-pentadecanoyl, iso-C16) => CDP-1,2-diisohexadecanoylglycerol (14-methyl-pentadecanoyl, iso-C16) + Diphosphate in the cytoplasm. isohexadecanoyl-phosphatidate cytidylyltransferase (EC 2.7.7.41), encoded by A5483_RS07240.
- 1-anteisopentadecanoyl-sn-glycerol 3-phosphate (12-methyl-tetradecanoyl, anteiso-C15) + fa4coa,Anteiso-C15:0 CoA Anteisopentadecanoyl-CoA => Coenzyme A + proton + 1,2-dianteisopentadecanoyl-sn-glycerol 3-phosphate (12-methyl-tetradecanoyl, anteiso-C15) in the cytoplasm. anteisopentadecanoyl-1-acylglycerol-3-phosphate O-acyltransferase (EC 2.3.1.51), encoded by A5483_RS03730 or A5483_RS10700 or A5483_RS06530.
- CTP + proton + 1,2-dianteisopentadecanoyl-sn-glycerol 3-phosphate (12-methyl-tetradecanoyl, anteiso-C15) => CDP-1,2-dianteisopentadecanoylglycerol (12-methyl-tetradecanoyl, anteiso-C15) + Diphosphate in the cytoplasm. anteisopentadecanoyl-phosphatidate cytidylyltransferase (EC 2.7.7.41), encoded by A5483_RS07240.
- CTP + proton + 1,2-didodecanoyl-sn-glycerol 3-phosphate => CDP-1,2-didodecanoylglycerol + Diphosphate in the cytoplasm. CDP-diacylglycerol synthetase (n-C12:0) (EC 2.7.7.41), encoded by A5483_RS07240.
- 1-tetradecanoyl-sn-glycerol 3-phosphate + Myristoyl-ACP (n-C14:0ACP) => acyl carrier protein + 1,2-ditetradecanoyl-sn-glycerol 3-phosphate in the cytoplasm. 1-tetradecanoyl-sn-glycerol 3-phosphate O-acyltransferase (n-C14:0) (EC 2.3.1.51), encoded by A5483_RS03730 or A5483_RS10700 or A5483_RS06530.
- 1-tetradec-7-enoyl-sn-glycerol 3-phosphate + cis-tetradec-7-enoyl-[acyl-carrier protein] (n-C14:1) => acyl carrier protein + 1,2-ditetradec-7-enoyl-sn-glycerol 3-phosphate in the cytoplasm. 1-tetradec-7-enoyl-sn-glycerol 3-phosphate O-acyltransferase (n-C14:1) (EC 2.3.1.51), encoded by A5483_RS10700 or A5483_RS06530 or A5483_RS03730.
- CTP + proton + 1,2-ditetradec-7-enoyl-sn-glycerol 3-phosphate => CDP-1,2-ditetradec-7-enoylglycerol + Diphosphate in the cytoplasm. CDP-diacylglycerol synthetase (n-C14:1) (EC 2.7.7.41), encoded by A5483_RS07240.
- 1-hexadecanoyl-sn-glycerol 3-phosphate + Palmitoyl-ACP (n-C16:0ACP) => acyl carrier protein + 1,2-dihexadecanoyl-sn-glycerol 3-phosphate in the cytoplasm. 1-hexadecanoyl-sn-glycerol 3-phosphate O-acyltransferase (n-C16:0) (EC 2.3.1.51), encoded by A5483_RS06530 or A5483_RS10700 or A5483_RS03730.
- 1-hexadec-9-enoyl-sn-glycerol 3-phosphate + cis-hexadec-9-enoyl-[acyl-carrier protein] (n-C16:1) => acyl carrier protein + 1,2-dihexadec-9-enoyl-sn-glycerol 3-phosphate in the cytoplasm. 1-hexadec-7-enoyl-sn-glycerol 3-phosphate O-acyltransferase (n-C16:1) (EC 2.3.1.51), encoded by A5483_RS10700 or A5483_RS06530 or A5483_RS03730.
- CTP + proton + 1,2-dihexadec-9-enoyl-sn-glycerol 3-phosphate => CDP-1,2-dihexadec-9-enoylglycerol + Diphosphate in the cytoplasm. CDP-diacylglycerol synthetase (n-C16:1) (EC 2.7.7.41), encoded by A5483_RS07240.
- 1-octadec-11-enoyl-sn-glycerol 3-phosphate + cis-octadec-11-enoyl-[acyl-carrier protein] (n-C18:1) => acyl carrier protein + 1,2-dioctadec-11-enoyl-sn-glycerol 3-phosphate in the cytoplasm. 1-octadec-7-enoyl-sn-glycerol 3-phosphate O-acyltransferase (n-C18:1) (EC 2.3.1.51), encoded by A5483_RS06530 or A5483_RS10700 or A5483_RS03730.
- CTP + proton + 1,2-dioctadec-11-enoyl-sn-glycerol 3-phosphate => CDP-1,2-dioctadec-11-enoylglycerol + Diphosphate in the cytoplasm. CDP-diacylglycerol synthetase (n-C18:1) (EC 2.7.7.41), encoded by A5483_RS07240.
- Acetyl-CoA + Water + 2,3,4,5-Tetrahydrodipicolinate <=> N Acetyl L 2 amino 6 oxopimelate + Coenzyme A in the cytoplasm. apolipoprotein N acyl transferase (EC 2.3.1.-), encoded by A5483_RS00920.
- ATP + glycerone => ADP + Dihydroxyacetone phosphate + proton in the cytoplasm. dihydroxyacetone kinase (EC 2.7.1.29), encoded by A5483_RS03160.
- sn-Glycero-3-phosphocholine + Water => Choline + Glycerol 3-phosphate + proton in the cytoplasm. Glycerophosphodiester Phosphodiesterase (Glycerophosphocholine) (EC 3.1.4.2, 3.1.4.46), encoded by A5483_RS08780 or A5483_RS05985.
- 1-acyl-sn-glycerol 3-phosphate(2-) + Water => laurate + Glycerol 3-phosphate + proton in the cytoplasm. Lysophospholipase L1 (2-acylglycerophosphotidate, n-C12:0) (EC 3.1.1.5), encoded by A5483_RS09370 or A5483_RS03070 or A5483_RS04420 or A5483_RS10140 or A5483_RS06800.
- 1-tetradecanoyl-sn-glycerol 3-phosphate + Water => Glycerol 3-phosphate + proton + tetradecanoate (n-C14:0) in the cytoplasm. Lysophospholipase L1 (2-acylglycerophosphotidate, n-C14:0) (EC 3.1.1.5), encoded by A5483_RS03070 or A5483_RS04420 or A5483_RS09370 or A5483_RS10140 or A5483_RS06800.
- 1-tetradec-7-enoyl-sn-glycerol 3-phosphate + Water => Glycerol 3-phosphate + proton + tetradecenoate (n-C14:1) in the cytoplasm. Lysophospholipase L1 (2-acylglycerophosphotidate, n-C14:1) (EC 3.1.1.5), encoded by A5483_RS04420 or A5483_RS03070 or A5483_RS09370 or A5483_RS06800 or A5483_RS10140.
- 1-hexadecanoyl-sn-glycerol 3-phosphate + Water => Glycerol 3-phosphate + proton + Hexadecanoate (n-C16:0) in the cytoplasm. Lysophospholipase L1 (2-acylglycerophosphotidate, n-C16:0) (EC 3.1.1.5), encoded by A5483_RS04420 or A5483_RS03070 or A5483_RS09370 or A5483_RS06800 or A5483_RS10140.
- 1-hexadec-9-enoyl-sn-glycerol 3-phosphate + Water => Glycerol 3-phosphate + proton + Hexadecenoate (n-C16:1) in the cytoplasm. Lysophospholipase L1 (2-acylglycerophosphotidate, n-C16:1) (EC 3.1.1.5), encoded by A5483_RS03070 or A5483_RS04420 or A5483_RS09370 or A5483_RS06800 or A5483_RS10140.
- 1-octadec-11-enoyl-sn-glycerol 3-phosphate + Water => Glycerol 3-phosphate + proton + octadecenoate (n-C18:1) in the cytoplasm. Lysophospholipase L1 (2-acylglycerophosphotidate, n-C18:1) (EC 3.1.1.5), encoded by A5483_RS09370 or A5483_RS04420 or A5483_RS03070 or A5483_RS06800 or A5483_RS10140.
- 1-Acyl-sn-glycero-3-phosphoethanolamine (n-C12:0) + Water => laurate + sn-Glycero-3-phosphoethanolamine + proton in the cytoplasm. Lysophospholipase L1 (2-acylglycerophosphoethanolamine, n-C12:0) (EC 3.1.1.5), encoded by A5483_RS04420 or A5483_RS03070 or A5483_RS09370 or A5483_RS06800 or A5483_RS10140.
- sn-Glycero-3-phosphoethanolamine + Water => Ethanolamine + Glycerol 3-phosphate + proton in the cytoplasm. Glycerophosphodiester phosphodiesterase (Glycerophosphoethanolamine) (EC 3.1.4.46), encoded by A5483_RS08780 or A5483_RS05985.
- 1-Acyl-sn-glycero-3-phosphoethanolamine (n-C14:0) + Water => sn-Glycero-3-phosphoethanolamine + proton + tetradecanoate (n-C14:0) in the cytoplasm. Lysophospholipase L1 (2-acylglycerophosphoethanolamine, n-C14:0) (EC 3.1.1.5), encoded by A5483_RS09370 or A5483_RS03070 or A5483_RS04420 or A5483_RS06800 or A5483_RS10140.
- 1-Acyl-sn-glycero-3-phosphoethanolamine (n-C14:1) + Water => sn-Glycero-3-phosphoethanolamine + proton + tetradecenoate (n-C14:1) in the cytoplasm. Lysophospholipase L1 (2-acylglycerophosphoethanolamine, n-C14:1) (EC 3.1.1.5), encoded by A5483_RS03070 or A5483_RS04420 or A5483_RS09370 or A5483_RS10140 or A5483_RS06800.
- 1-Acyl-sn-glycero-3-phosphoethanolamine (n-C16:0) + Water => sn-Glycero-3-phosphoethanolamine + proton + Hexadecanoate (n-C16:0) in the cytoplasm. Lysophospholipase L1 (2-acylglycerophosphoethanolamine, n-C16:0) (EC 3.1.1.5), encoded by A5483_RS09370 or A5483_RS03070 or A5483_RS04420 or A5483_RS06800 or A5483_RS10140.
- 1-Acyl-sn-glycero-3-phosphoethanolamine (n-C16:1) + Water => sn-Glycero-3-phosphoethanolamine + proton + Hexadecenoate (n-C16:1) in the cytoplasm. Lysophospholipase L1 (2-acylglycerophosphoethanolamine, n-C16:1) (EC 3.1.1.5), encoded by A5483_RS04420 or A5483_RS03070 or A5483_RS09370 or A5483_RS06800 or A5483_RS10140.
- 1-Acyl-sn-glycero-3-phosphoethanolamine (n-C18:0) + Water => sn-Glycero-3-phosphoethanolamine + proton + octadecanoate (n-C18:0) in the cytoplasm. Lysophospholipase L1 (2-acylglycerophosphoethanolamine, n-C18:0) (EC 3.1.1.5), encoded by A5483_RS09370 or A5483_RS04420 or A5483_RS03070 or A5483_RS06800 or A5483_RS10140.
- 1-Acyl-sn-glycero-3-phosphoethanolamine (n-C18:1) + Water => sn-Glycero-3-phosphoethanolamine + proton + octadecenoate (n-C18:1) in the cytoplasm. Lysophospholipase L1 (2-acylglycerophosphoethanolamine, n-C18:1) (EC 3.1.1.5), encoded by A5483_RS04420 or A5483_RS03070 or A5483_RS09370 or A5483_RS10140 or A5483_RS06800.
- 1-Acyl-sn-glycero-3-phosphoglycerol (n-C12:0) + Water => laurate + Glycerophosphoglycerol + proton in the cytoplasm. Lysophospholipase L1 (2-acylglycerophosphoglycerol, n-C12:0) (EC 3.1.1.5), encoded by A5483_RS04420 or A5483_RS03070 or A5483_RS09370 or A5483_RS06800 or A5483_RS10140.
- Glycerophosphoglycerol + Water => Glycerol 3-phosphate + Glycerol + proton in the cytoplasm. Glycerophosphodiester phosphodiesterase (Glycerophosphoglycerol) (EC 3.1.4.46), encoded by A5483_RS05985 or A5483_RS08780.
- 1-Acyl-sn-glycero-3-phosphoglycerol (n-C14:0) + Water => Glycerophosphoglycerol + proton + tetradecanoate (n-C14:0) in the cytoplasm. Lysophospholipase L1 (2-acylglycerophosphoglycerol, n-C14:0) (EC 3.1.1.5), encoded by A5483_RS09370 or A5483_RS03070 or A5483_RS04420 or A5483_RS10140 or A5483_RS06800.
- 1-Acyl-sn-glycero-3-phosphoglycerol (n-C14:1) + Water => Glycerophosphoglycerol + proton + tetradecenoate (n-C14:1) in the cytoplasm. Lysophospholipase L1 (2-acylglycerophosphoglycerol, n-C14:1) (EC 3.1.1.5), encoded by A5483_RS09370 or A5483_RS03070 or A5483_RS04420 or A5483_RS10140 or A5483_RS06800.
- 1-Acyl-sn-glycero-3-phosphoglycerol (n-C16:0) + Water => Glycerophosphoglycerol + proton + Hexadecanoate (n-C16:0) in the cytoplasm. Lysophospholipase L1 (2-acylglycerophosphoglycerol, n-C16:0) (EC 3.1.1.5), encoded by A5483_RS04420 or A5483_RS03070 or A5483_RS09370 or A5483_RS10140 or A5483_RS06800.
- 1-Acyl-sn-glycero-3-phosphoglycerol (n-C16:1) + Water => Glycerophosphoglycerol + proton + Hexadecenoate (n-C16:1) in the cytoplasm. Lysophospholipase L1 (2-acylglycerophosphoglycerol, n-C16:1) (EC 3.1.1.5), encoded by A5483_RS03070 or A5483_RS04420 or A5483_RS09370 or A5483_RS06800 or A5483_RS10140.
- 1-Acyl-sn-glycero-3-phosphoglycerol (n-C18:0) + Water => Glycerophosphoglycerol + proton + octadecanoate (n-C18:0) in the cytoplasm. Lysophospholipase L1 (2-acylglycerophosphoglycerol, n-C18:0) (EC 3.1.1.5), encoded by A5483_RS03070 or A5483_RS04420 or A5483_RS09370 or A5483_RS06800 or A5483_RS10140.
- 1-Acyl-sn-glycero-3-phosphoglycerol (n-C18:1) + Water => Glycerophosphoglycerol + proton + octadecenoate (n-C18:1) in the cytoplasm. Lysophospholipase L1 (2-acylglycerophosphoglycerol, n-C18:1) (EC 3.1.1.5), encoded by A5483_RS09370 or A5483_RS03070 or A5483_RS04420 or A5483_RS10140 or A5483_RS06800.
- 2-dodecanoyl-sn-glycerol 3-phosphate + Water => laurate + Glycerol 3-phosphate + 2 proton in the cytoplasm. Lysophospholipase L2 (2-acylglycerophosphotidate, n-C12:0) (EC 3.1.1.5), encoded by A5483_RS09370 or A5483_RS04420 or A5483_RS03070 or A5483_RS10140 or A5483_RS06800.
- 2-tetradecanoyl-sn-glycerol 3-phosphate + Water => Glycerol 3-phosphate + 2 proton + tetradecanoate (n-C14:0) in the cytoplasm. Lysophospholipase L2 (2-acylglycerophosphotidate, n-C14:0) (EC 3.1.1.5), encoded by A5483_RS04420 or A5483_RS03070 or A5483_RS09370 or A5483_RS06800 or A5483_RS10140.
- 2-tetradec-7-enoyl-sn-glycerol 3-phosphate + Water => Glycerol 3-phosphate + 2 proton + tetradecenoate (n-C14:1) in the cytoplasm. Lysophospholipase L2 (2-acylglycerophosphotidate, n-C14:1) (EC 3.1.1.5), encoded by A5483_RS09370 or A5483_RS04420 or A5483_RS03070 or A5483_RS10140 or A5483_RS06800.
- 2-hexadecanoyl-sn-glycerol 3-phosphate + Water => Glycerol 3-phosphate + 2 proton + Hexadecanoate (n-C16:0) in the cytoplasm. Lysophospholipase L2 (2-acylglycerophosphotidate, n-C16:0) (EC 3.1.1.5), encoded by A5483_RS09370 or A5483_RS03070 or A5483_RS04420 or A5483_RS10140 or A5483_RS06800.
- 2-hexadec-9-enoyl-sn-glycerol 3-phosphate + Water => Glycerol 3-phosphate + 2 proton + Hexadecenoate (n-C16:1) in the cytoplasm. Lysophospholipase L2 (2-acylglycerophosphotidate, n-C16:1) (EC 3.1.1.5), encoded by A5483_RS09370 or A5483_RS04420 or A5483_RS03070 or A5483_RS06800 or A5483_RS10140.
- 2-octadecanoyl-sn-glycerol 3-phosphate + Water => Glycerol 3-phosphate + 2 proton + octadecanoate (n-C18:0) in the cytoplasm. Lysophospholipase L2 (2-acylglycerophosphotidate, n-C18:0) (EC 3.1.1.5), encoded by A5483_RS09370 or A5483_RS03070 or A5483_RS04420 or A5483_RS10140 or A5483_RS06800.
- 2-octadec-11-enoyl-sn-glycerol 3-phosphate + Water => Glycerol 3-phosphate + 2 proton + octadecenoate (n-C18:1) in the cytoplasm. Lysophospholipase L2 (2-acylglycerophosphotidate, n-C18:1) (EC 3.1.1.5), encoded by A5483_RS09370 or A5483_RS04420 or A5483_RS03070 or A5483_RS10140 or A5483_RS06800.
- 2-Acyl-sn-glycero-3-phosphoethanolamine (n-C12:0) + Water => laurate + sn-Glycero-3-phosphoethanolamine + proton in the cytoplasm. Lysophospholipase L2 (2-acylglycerophosphoethanolamine, n-C12:0) (EC 3.1.1.5), encoded by A5483_RS09370 or A5483_RS04420 or A5483_RS03070 or A5483_RS06800 or A5483_RS10140.
- 2-Acyl-sn-glycero-3-phosphoethanolamine (n-C14:0) + Water => sn-Glycero-3-phosphoethanolamine + proton + tetradecanoate (n-C14:0) in the cytoplasm. Lysophospholipase L2 (2-acylglycerophosphoethanolamine, n-C14:0) (EC 3.1.1.5), encoded by A5483_RS09370 or A5483_RS04420 or A5483_RS03070 or A5483_RS10140 or A5483_RS06800.
- 2-Acyl-sn-glycero-3-phosphoethanolamine (n-C14:1) + Water => sn-Glycero-3-phosphoethanolamine + proton + tetradecenoate (n-C14:1) in the cytoplasm. Lysophospholipase L2 (2-acylglycerophosphoethanolamine, n-C14:1) (EC 3.1.1.5), encoded by A5483_RS09370 or A5483_RS03070 or A5483_RS04420 or A5483_RS10140 or A5483_RS06800.
- 2-Acyl-sn-glycero-3-phosphoethanolamine (n-C16:0) + Water => sn-Glycero-3-phosphoethanolamine + proton + Hexadecanoate (n-C16:0) in the cytoplasm. Lysophospholipase L2 (2-acylglycerophosphoethanolamine, n-C16:0) (EC 3.1.1.5), encoded by A5483_RS09370 or A5483_RS04420 or A5483_RS03070 or A5483_RS10140 or A5483_RS06800.
- 2-Acyl-sn-glycero-3-phosphoethanolamine (n-C16:1) + Water => sn-Glycero-3-phosphoethanolamine + proton + Hexadecenoate (n-C16:1) in the cytoplasm. Lysophospholipase L2 (2-acylglycerophosphoethanolamine, n-C16:1) (EC 3.1.1.5), encoded by A5483_RS03070 or A5483_RS04420 or A5483_RS09370 or A5483_RS10140 or A5483_RS06800.
- 2-Acyl-sn-glycero-3-phosphoethanolamine (n-C18:0) + Water => sn-Glycero-3-phosphoethanolamine + proton + octadecanoate (n-C18:0) in the cytoplasm. Lysophospholipase L2 (2-acylglycerophosphoethanolamine, n-C18:0) (EC 3.1.1.5), encoded by A5483_RS04420 or A5483_RS03070 or A5483_RS09370 or A5483_RS10140 or A5483_RS06800.
- 2-Acyl-sn-glycero-3-phosphoethanolamine (n-C18:1) + Water => sn-Glycero-3-phosphoethanolamine + proton + octadecenoate (n-C18:1) in the cytoplasm. Lysophospholipase L2 (2-acylglycerophosphoethanolamine, n-C18:1) (EC 3.1.1.5), encoded by A5483_RS09370 or A5483_RS03070 or A5483_RS04420 or A5483_RS10140 or A5483_RS06800.
- 2-Acyl-sn-glycero-3-phosphoglycerol (n-C12:0) + Water => laurate + Glycerophosphoglycerol + proton in the cytoplasm. Lysophospholipase L2 (2-acylglycerophosphoglycerol, n-C12:0) (EC 3.1.1.5), encoded by A5483_RS04420 or A5483_RS03070 or A5483_RS09370 or A5483_RS10140 or A5483_RS06800.
- 2-Acyl-sn-glycero-3-phosphoglycerol (n-C14:0) + Water => Glycerophosphoglycerol + proton + tetradecanoate (n-C14:0) in the cytoplasm. Lysophospholipase L2 (2-acylglycerophosphoglycerol, n-C14:0) (EC 3.1.1.5), encoded by A5483_RS03070 or A5483_RS04420 or A5483_RS09370 or A5483_RS06800 or A5483_RS10140.
- 2-Acyl-sn-glycero-3-phosphoglycerol (n-C14:1) + Water => Glycerophosphoglycerol + proton + tetradecenoate (n-C14:1) in the cytoplasm. Lysophospholipase L2 (2-acylglycerophosphoglycerol, n-C14:1) (EC 3.1.1.5), encoded by A5483_RS03070 or A5483_RS04420 or A5483_RS09370 or A5483_RS06800 or A5483_RS10140.
- 2-Acyl-sn-glycero-3-phosphoglycerol (n-C16:0) + Water => Glycerophosphoglycerol + proton + Hexadecanoate (n-C16:0) in the cytoplasm. Lysophospholipase L2 (2-acylglycerophosphoglycerol, n-C16:0) (EC 3.1.1.5), encoded by A5483_RS03070 or A5483_RS04420 or A5483_RS09370 or A5483_RS06800 or A5483_RS10140.
- 2-Acyl-sn-glycero-3-phosphoglycerol (n-C16:1) + Water => Glycerophosphoglycerol + proton + Hexadecenoate (n-C16:1) in the cytoplasm. Lysophospholipase L2 (2-acylglycerophosphoglycerol, n-C16:1) (EC 3.1.1.5), encoded by A5483_RS03070 or A5483_RS04420 or A5483_RS09370 or A5483_RS06800 or A5483_RS10140.
- 2-Acyl-sn-glycero-3-phosphoglycerol (n-C18:0) + Water => Glycerophosphoglycerol + proton + octadecanoate (n-C18:0) in the cytoplasm. Lysophospholipase L2 (2-acylglycerophosphoglycerol, n-C18:0) (EC 3.1.1.5), encoded by A5483_RS04420 or A5483_RS03070 or A5483_RS09370 or A5483_RS06800 or A5483_RS10140.
- 2-Acyl-sn-glycero-3-phosphoglycerol (n-C18:1) + Water => Glycerophosphoglycerol + proton + octadecenoate (n-C18:1) in the cytoplasm. Lysophospholipase L2 (2-acylglycerophosphoglycerol, n-C18:1) (EC 3.1.1.5), encoded by A5483_RS04420 or A5483_RS03070 or A5483_RS09370 or A5483_RS06800 or A5483_RS10140.

Genes: A5483_RS04825, A5483_RS03730, A5483_RS06530, A5483_RS10700, A5483_RS00920, A5483_RS08400, A5483_RS07240, A5483_RS03160, A5483_RS00195, A5483_RS10770, A5483_RS10765, A5483_RS00155, A5483_RS08780, A5483_RS05985, A5483_RS09370, A5483_RS03070, A5483_RS04420, A5483_RS10140, A5483_RS06800, A5483_RS05245, A5483_RS04930, A5483_RS05250